Terpenoid backbone biosynthesis - Bacillaceae bacterium IKA-2
KEGG pathway bbam00900
Organism: Bacillaceae bacterium IKA-2 (Prokaryotes > Bacteria > Bacilli > unclassified Bacillaceae)
Projected from a reference pathway through KEGG orthologs, so not all of it need apply to this organism.
Only part of this genome's gene assignments is listed here.
Class: Metabolism > Metabolism of terpenoids and polyketides

[C5 isoprenoid biosynthesis, non-mevalonate pathway (module M00096, complete in this genome)]
Step 1: D-Glyceraldehyde 3-phosphate + Pyruvate <=> 1-Deoxy-D-xylulose 5-phosphate. Pyruvate + D-Glyceraldehyde 3-phosphate <=> 1-Deoxy-D-xylulose 5-phosphate + CO2 (R05636, EC 2.2.1.7). Catalysed by 1-deoxy-D-xylulose-5-phosphate synthase: dxs (RJD24_05135).
Step 2: 1-Deoxy-D-xylulose 5-phosphate => 2-C-Methyl-D-erythritol 4-phosphate. Reaction R05688.
Step 3: 2-C-Methyl-D-erythritol 4-phosphate => 4-(Cytidine 5'-diphospho)-2-C-methyl-D-erythritol. Reaction R05633.
Step 4: 4-(Cytidine 5'-diphospho)-2-C-methyl-D-erythritol => 2-Phospho-4-(cytidine 5'-diphospho)-2-C-methyl-D-erythritol. 4-(Cytidine 5'-diphospho)-2-C-methyl-D-erythritol + ATP <=> 2-Phospho-4-(cytidine 5'-diphospho)-2-C-methyl-D-erythritol + ADP (R05634, EC 2.7.1.148). Catalysed by 4-diphosphocytidyl-2-C-methyl-D-erythritol kinase: ispE (RJD24_01070).
Step 5: 2-Phospho-4-(cytidine 5'-diphospho)-2-C-methyl-D-erythritol => 2-C-Methyl-D-erythritol 2,4-cyclodiphosphate. 2-Phospho-4-(cytidine 5'-diphospho)-2-C-methyl-D-erythritol <=> 2-C-Methyl-D-erythritol 2,4-cyclodiphosphate + CMP (R05637, EC 4.6.1.12). Catalysed by 2-C-methyl-D-erythritol 2,4-cyclodiphosphate synthase: ispF (RJD24_00760).
Step 6: 2-C-Methyl-D-erythritol 2,4-cyclodiphosphate => 1-Hydroxy-2-methyl-2-butenyl 4-diphosphate. 2-C-Methyl-D-erythritol 2,4-cyclodiphosphate + 2 Reduced ferredoxin <=> 1-Hydroxy-2-methyl-2-butenyl 4-diphosphate + H2O + 2 Oxidized ferredoxin (R08689, EC 1.17.7.1). Catalysed by (E)-4-hydroxy-3-methylbut-2-enyl-diphosphate synthase: ispG (RJD24_04625). Alternatively: 1-Hydroxy-2-methyl-2-butenyl 4-diphosphate + H2O + Oxidized flavodoxin <=> 2-C-Methyl-D-erythritol 2,4-cyclodiphosphate + Reduced flavodoxin (R10859, EC 1.17.7.3). Catalysed by (E)-4-hydroxy-3-methylbut-2-enyl-diphosphate synthase: ispG.
Step 7: 1-Hydroxy-2-methyl-2-butenyl 4-diphosphate => Isopentenyl diphosphate. 1-Hydroxy-2-methyl-2-butenyl 4-diphosphate + 2 Reduced ferredoxin + 2 H+ <=> Isopentenyl diphosphate + 2 Oxidized ferredoxin + H2O (R05884, EC 1.17.7.4). Catalysed by 4-hydroxy-3-methylbut-2-en-1-yl diphosphate reductase: RJD24_04540.
Step 8: Isopentenyl diphosphate <=> Dimethylallyl diphosphate (R01123, EC 5.3.3.2). Catalysed by isopentenyl-diphosphate Delta-isomerase: fni (RJD24_06160).

[Further reactions]
- 1-Hydroxy-2-methyl-2-butenyl 4-diphosphate => Dimethylallyl diphosphate. Dimethylallyl diphosphate + 2 Oxidized ferredoxin + H2O <=> 1-Hydroxy-2-methyl-2-butenyl 4-diphosphate + 2 Reduced ferredoxin + 2 H+ (R08210, EC 1.17.7.4). Catalysed by 4-hydroxy-3-methylbut-2-en-1-yl diphosphate reductase: RJD24_04540.
- trans,trans-Farnesyl diphosphate => all-trans-Heptaprenyl diphosphate. trans,trans-Farnesyl diphosphate + 4 Isopentenyl diphosphate <=> all-trans-Heptaprenyl diphosphate + 4 Diphosphate (R09247, EC 2.5.1.30). Catalysed by heptaprenyl diphosphate synthase component 1: RJD24_06230.

[Modules complete in this genome]
- C5 isoprenoid biosynthesis, non-mevalonate pathway (M00096)
